L-proline biosynthesis in Piliocolobus tephrosceles

Class: Amino-acid biosynthesis. Proteins placed by automatic annotation (unreviewed entries).

Sub-pathway: L-glutamate 5-semialdehyde from L-glutamate
Step 2 of 2: glutamate-5-semialdehyde dehydrogenase (EC 1.2.1.41); glutamate 5-kinase (EC 2.7.2.11). Genes: ALDH18A1 (A0A8C9IEC8)
  L-glutamate 5-semialdehyde + phosphate + NADP(+) = L-glutamyl 5-phosphate + NADPH + H(+) [RHEA:19541]
  L-glutamate + ATP = L-glutamyl 5-phosphate + ADP [RHEA:14877]

Sub-pathway: L-glutamate 5-semialdehyde from L-ornithine
Step 1 of 1: ornithine aminotransferase (EC 2.6.1.13). Genes: ENSPTEG00000011363.1 (A0A8C9GW17), OAT (A0A8C9I8F3)
  a 2-oxocarboxylate + L-ornithine = L-glutamate 5-semialdehyde + an L-alpha-amino acid [RHEA:13877]
  L-ornithine + 2-oxoglutarate = L-glutamate 5-semialdehyde + L-glutamate [RHEA:25160]

Sub-pathway: L-proline from L-glutamate 5-semialdehyde
Step 1 of 1: pyrroline-5-carboxylate reductase (EC 1.5.1.2). Genes: ENSPTEG00000025869.1 (A0A8C9HV91), PYCR2 (A0A8C9HYU2), ENSPTEG00000030645.1 (A0A8C9IA69)
  L-proline + NADP(+) = (S)-1-pyrroline-5-carboxylate + NADPH + 2 H(+) [RHEA:14109]
  L-proline + NAD(+) = (S)-1-pyrroline-5-carboxylate + NADH + 2 H(+) [RHEA:14105]

Not placed at a step:
Other members. Genes: ENSPTEG00000030645.1 (A0A8C9IAJ1)
